Urea cycle in Takifugu flavidus

Class: Nitrogen metabolism. Proteins placed by automatic annotation (unreviewed entries).

Sub-pathway: (N(omega)-L-arginino)succinate from L-aspartate and L-citrulline
Step 1 of 1: argininosuccinate synthase (EC 6.3.4.5). Genes: D4764_20G0001650 (A0A5C6NG28)
  L-citrulline + L-aspartate + ATP = 2-(N(omega)-L-arginino)succinate + AMP + diphosphate + H(+) [RHEA:10932]

Sub-pathway: L-ornithine and urea from L-arginine
Step 1 of 1: arginase (EC 3.5.3.1). Genes: D4764_16G0010700 (A0A5C6NZ63)
  L-arginine + H2O = urea + L-ornithine [RHEA:20569]

Not placed at a step:
Other members. Genes: D4764_01G0008200 (A0A5C6PNJ8), D4764_01G0008220 (A0A5C6PRL0)
